One subsystem of ecModel_batch_curated (Yeast-Species-GEMs, ec_Naumovozyma_castellii_GEM), a genome-scale metabolic model of Naumovozyma castellii: 17 reactions and 3 genes.

reaction | equation | compartment | EC | gene rule | PMID
phosphoethanolamine cytidyltransferase | CTP + H+ + O-phosphoethanolamine -> CDP-ethanolamine + diphosphate | cytoplasm | 2.7.7.14 | G0V6I4_NAUCC | -
ethanolaminephosphotransferase (1-16:0, 2-16:1), ER membrane | diglyceride (1-16:0, 2-16:1) + CDP-ethanolamine -> H+ + CMP + phosphatidylethanolamine (1-16:0, 2-16:1) | endoplasmic reticulum membrane | 2.7.8.1, 2.7.8.2 | G0VA60_NAUCC or G0VI89_NAUCC | -
ethanolaminephosphotransferase (1-16:1, 2-16:1), ER membrane | diglyceride (1-16:1, 2-16:1) + CDP-ethanolamine -> H+ + CMP + phosphatidylethanolamine (1-16:1, 2-16:1) | endoplasmic reticulum membrane | 2.7.8.1, 2.7.8.2 | G0VA60_NAUCC or G0VI89_NAUCC | -
ethanolaminephosphotransferase (1-18:0, 2-16:1), ER membrane | diglyceride (1-18:0, 2-16:1) + CDP-ethanolamine -> H+ + CMP + phosphatidylethanolamine (1-18:0, 2-16:1) | endoplasmic reticulum membrane | 2.7.8.1, 2.7.8.2 | G0VA60_NAUCC or G0VI89_NAUCC | -
ethanolaminephosphotransferase (1-18:1, 2-16:1), ER membrane | diglyceride (1-18:1, 2-16:1) + CDP-ethanolamine -> H+ + CMP + phosphatidylethanolamine (1-18:1, 2-16:1) | endoplasmic reticulum membrane | 2.7.8.1, 2.7.8.2 | G0VA60_NAUCC or G0VI89_NAUCC | -
ethanolaminephosphotransferase (1-16:0, 2-18:1), ER membrane | diglyceride (1-16:0, 2-18:1) + CDP-ethanolamine -> H+ + CMP + phosphatidylethanolamine (1-16:0, 2-18:1) | endoplasmic reticulum membrane | 2.7.8.1, 2.7.8.2 | G0VA60_NAUCC or G0VI89_NAUCC | -
ethanolaminephosphotransferase (1-16:1, 2-18:1), ER membrane | diglyceride (1-16:1, 2-18:1) + CDP-ethanolamine -> H+ + CMP + phosphatidylethanolamine (1-16:1, 2-18:1) | endoplasmic reticulum membrane | 2.7.8.1, 2.7.8.2 | G0VA60_NAUCC or G0VI89_NAUCC | -
ethanolaminephosphotransferase (1-18:0, 2-18:1), ER membrane | diglyceride (1-18:0, 2-18:1) + CDP-ethanolamine -> H+ + CMP + phosphatidylethanolamine (1-18:0, 2-18:1) | endoplasmic reticulum membrane | 2.7.8.1, 2.7.8.2 | G0VA60_NAUCC or G0VI89_NAUCC | -
ethanolaminephosphotransferase (1-18:1, 2-18:1), ER membrane | diglyceride (1-18:1, 2-18:1) + CDP-ethanolamine -> H+ + CMP + phosphatidylethanolamine (1-18:1, 2-18:1) | endoplasmic reticulum membrane | 2.7.8.1, 2.7.8.2 | G0VA60_NAUCC or G0VI89_NAUCC | -
cholinephosphotransferase (1-16:0, 2-16:1), ER membrane | diglyceride (1-16:0, 2-16:1) + CDP-choline -> H+ + CMP + phosphatidylcholine (1-16:0, 2-16:1) | endoplasmic reticulum membrane | 2.7.8.1, 2.7.8.2 | G0VA60_NAUCC or G0VI89_NAUCC | -
cholinephosphotransferase (1-16:1, 2-16:1), ER membrane | diglyceride (1-16:1, 2-16:1) + CDP-choline -> H+ + CMP + phosphatidylcholine (1-16:1, 2-16:1) | endoplasmic reticulum membrane | 2.7.8.1, 2.7.8.2 | G0VA60_NAUCC or G0VI89_NAUCC | -
cholinephosphotransferase (1-18:0, 2-16:1), ER membrane | diglyceride (1-18:0, 2-16:1) + CDP-choline -> H+ + CMP + phosphatidylcholine (1-18:0, 2-16:1) | endoplasmic reticulum membrane | 2.7.8.1, 2.7.8.2 | G0VA60_NAUCC or G0VI89_NAUCC | -
cholinephosphotransferase (1-18:1, 2-16:1), ER membrane | diglyceride (1-18:1, 2-16:1) + CDP-choline -> H+ + CMP + phosphatidylcholine (1-18:1, 2-16:1) | endoplasmic reticulum membrane | 2.7.8.1, 2.7.8.2 | G0VA60_NAUCC or G0VI89_NAUCC | -
cholinephosphotransferase (1-16:0, 2-18:1), ER membrane | diglyceride (1-16:0, 2-18:1) + CDP-choline -> H+ + CMP + phosphatidylcholine (1-16:0, 2-18:1) | endoplasmic reticulum membrane | 2.7.8.1, 2.7.8.2 | G0VA60_NAUCC or G0VI89_NAUCC | -
cholinephosphotransferase (1-16:1, 2-18:1), ER membrane | diglyceride (1-16:1, 2-18:1) + CDP-choline -> H+ + CMP + phosphatidylcholine (1-16:1, 2-18:1) | endoplasmic reticulum membrane | 2.7.8.1, 2.7.8.2 | G0VA60_NAUCC or G0VI89_NAUCC | -
cholinephosphotransferase (1-18:0, 2-18:1), ER membrane | diglyceride (1-18:0, 2-18:1) + CDP-choline -> H+ + CMP + phosphatidylcholine (1-18:0, 2-18:1) | endoplasmic reticulum membrane | 2.7.8.1, 2.7.8.2 | G0VA60_NAUCC or G0VI89_NAUCC | -
cholinephosphotransferase (1-18:1, 2-18:1), ER membrane | diglyceride (1-18:1, 2-18:1) + CDP-choline -> H+ + CMP + phosphatidylcholine (1-18:1, 2-18:1) | endoplasmic reticulum membrane | 2.7.8.1, 2.7.8.2 | G0VA60_NAUCC or G0VI89_NAUCC | -

Genes: G0V6I4_NAUCC, G0VA60_NAUCC, G0VI89_NAUCC

Subsystem: Phosphonate and phosphinate metabolism